Organism: Geomesophilobacter sediminis. Proteins placed by automatic annotation (unreviewed entries).

Member: demethylmenaquinone methyltransferase (EC 2.1.1.163). Genes: ubiE (JFN93_14360, A0A8J7LZ53)
  a 2-demethylmenaquinol + S-adenosyl-L-methionine = a menaquinol + S-adenosyl-L-homocysteine + H(+) [RHEA:42640]

Pathway: ubiquinone biosynthesis (cofactor biosynthesis) in Geomesophilobacter sediminis.
